# Riboflavin metabolism - Rhodomicrobium lacus
KEGG pathway rlac00740
Organism: Rhodomicrobium lacus (Prokaryotes > Bacteria > Alphaproteobacteria > Rhodomicrobium)
Genes are placed on KEGG's reference pathway by orthology. The organism may not use every step.
Only part of this genome's gene assignments is listed here.
Class: Metabolism > Metabolism of cofactors and vitamins

## Riboflavin biosynthesis, plants and bacteria, GTP => riboflavin/FMN/FAD (module M00125, partly present)
1) GTP => 2,5-Diamino-6-(5-phospho-D-ribosylamino)pyrimidin-4(3H)-one. GTP + 4 H2O <=> Formate + 2,5-Diamino-6-(5-phospho-D-ribosylamino)pyrimidin-4(3H)-one + 2 Orthophosphate (R00425, EC 3.5.4.25). Catalysed by GTP cyclohydrolase II: ribA (QMO75_10305); 3,4-dihydroxy 2-butanone 4-phosphate synthase / GTP cyclohydrolase II: ribB (QMO75_04895).
2) 2,5-Diamino-6-(5-phospho-D-ribosylamino)pyrimidin-4(3H)-one => 5-Amino-6-(5'-phosphoribosylamino)uracil. 2,5-Diamino-6-(5-phospho-D-ribosylamino)pyrimidin-4(3H)-one + H2O <=> 5-Amino-6-(5'-phosphoribosylamino)uracil + Ammonia (R03459, EC 3.5.4.26). Catalysed by diaminohydroxyphosphoribosylaminopyrimidine deaminase / 5-amino-6-(5-phosphoribosylamino)uracil reductase: ribD (QMO75_04885).
3) 5-Amino-6-(5'-phosphoribosylamino)uracil => 5-Amino-6-(5'-phospho-D-ribitylamino)uracil. 5-Amino-6-(5'-phospho-D-ribitylamino)uracil + NADP+ <=> 5-Amino-6-(5'-phosphoribosylamino)uracil + NADPH + H+ (R03458, EC 1.1.1.193). Catalysed by diaminohydroxyphosphoribosylaminopyrimidine deaminase / 5-amino-6-(5-phosphoribosylamino)uracil reductase: ribD.
4) 5-Amino-6-(5'-phospho-D-ribitylamino)uracil => 5-Amino-6-(1-D-ribitylamino)uracil. Reaction R07280.
5) New starting compound: D-Ribulose 5-phosphate => L-3,4-Dihydroxybutan-2-one 4-phosphate. D-Ribulose 5-phosphate <=> L-3,4-Dihydroxybutan-2-one 4-phosphate + Formate (R07281, EC 4.1.99.12). Catalysed by 3,4-dihydroxy 2-butanone 4-phosphate synthase / GTP cyclohydrolase II: ribB.
6) 5-Amino-6-(1-D-ribitylamino)uracil + L-3,4-Dihydroxybutan-2-one 4-phosphate => 6,7-Dimethyl-8-(D-ribityl)lumazine. 5-Amino-6-(1-D-ribitylamino)uracil + L-3,4-Dihydroxybutan-2-one 4-phosphate <=> 6,7-Dimethyl-8-(D-ribityl)lumazine + 2 H2O + Orthophosphate (R04457, EC 2.5.1.78). Catalysed by 6,7-dimethyl-8-ribityllumazine synthase: ribH (QMO75_04900).
7) 6,7-Dimethyl-8-(D-ribityl)lumazine => Riboflavin. 2 6,7-Dimethyl-8-(D-ribityl)lumazine <=> Riboflavin + 5-Amino-6-(1-D-ribitylamino)uracil (R00066, EC 2.5.1.9). Catalysed by riboflavin synthase: QMO75_04890.
8) Riboflavin => FMN. ATP + Riboflavin <=> ADP + FMN (R00549, EC 2.7.1.26). Catalysed by riboflavin kinase / FMN adenylyltransferase: QMO75_07480.
9) FMN => FAD. ATP + FMN <=> Diphosphate + FAD (R00161, EC 2.7.7.2). Catalysed by riboflavin kinase / FMN adenylyltransferase: QMO75_07480.

## Further reactions
- Reduced FMN => Dimethylbenzimidazole. Reduced FMN + Oxygen <=> Dimethylbenzimidazole + D-Erythrose 4-phosphate + H2O (R09083, EC 1.13.11.79). Catalysed by 5,6-dimethylbenzimidazole synthase: bluB (QMO75_16085).
- Dimethylallyl phosphate + Reduced FMN => Prenylated FMNH2. Dimethylallyl phosphate + Reduced FMN <=> Prenylated FMNH2 + Orthophosphate (R11225, EC 2.5.1.129). Catalysed by flavin prenyltransferase: QMO75_12650.
- FMN => Reduced FMN. Reduced FMN + NADP+ <=> FMN + NADPH + H+ (R05706, EC 1.5.1.38). Catalysed by FMN reductase: QMO75_00860.
- Dimethylallyl diphosphate => Dimethylallyl phosphate. Dimethylallyl diphosphate + H2O <=> Dimethylallyl phosphate + Orthophosphate (R12896, EC 3.6.1.-). Catalysed by ADP-ribose diphosphatase: QMO75_02760, QMO75_16710.
